Organism: Sinorhizobium saheli. Proteins placed by automatic annotation (unreviewed entries).

Sub-pathway: 2-dehydro-3-deoxy-D-gluconate from pectin
Step 4 of 5: 5-dehydro-4-deoxy-D-glucuronate isomerase (EC 5.3.1.17). Genes: kduI (ATB98_13380, A0A178YHU5)
  5-dehydro-4-deoxy-D-glucuronate = 3-deoxy-D-glycero-2,5-hexodiulosonate [RHEA:23896]

Pathway: pectin degradation (glycan metabolism) in Sinorhizobium saheli.
